2-deoxy-D-ribose 1-phosphate degradation in Mangrovimonas spongiae

Class: Carbohydrate degradation. Proteins placed by automatic annotation (unreviewed entries).

Sub-pathway: D-glyceraldehyde 3-phosphate and acetaldehyde from 2-deoxy-alpha-D-ribose 1-phosphate
Step 2 of 2: deoxyribose-phosphate aldolase (EC 4.1.2.4). Genes: deoC (EJA19_12270, A0A3R9M6C9), deoC (EJA19_12275, A0A3R9NV37)
  2-deoxy-D-ribose 5-phosphate = D-glyceraldehyde 3-phosphate + acetaldehyde [RHEA:12821]
